Clusters of the STRING functional association network
Organism: Dinothrombium tinctorium

Heme export: B4U79_16598 (Feline leukemia virus subgroup C receptor-related protein 2-like prote); B4U79_16831 (Putative MFS-type transporter C09D4.1-like protein); B4U79_16641 (Feline leukemia virus subgroup C receptor-related protein 2-like prote); B4U79_16396 (MFS domain-containing protein); B4U79_13042 (Uncharacterized protein); B4U79_16218 (Feline leukemia virus subgroup C receptor-related protein 2-like isofo); B4U79_16991 (Putative MFS-type transporter C09D4.1-like isoform X5); B4U79_17228 (MFS domain-containing protein); B4U79_03247 (MFS domain-containing protein); B4U79_16120 (Putative MFS-type transporter C09D4.1-like protein); B4U79_17353 (Feline leukemia virus subgroup C receptor-related protein 2-like isofo); B4U79_16397 (Putative MFS-type transporter C09D4.1-like protein); B4U79_18408 (Uncharacterized protein); B4U79_06931 (MFS domain-containing protein); B4U79_18625 (Feline leukemia virus subgroup C receptor-related protein 2-like prote); B4U79_13262 (Putative MFS-type transporter C09D4.1-like protein); B4U79_16617 (Putative MFS-type transporter C09D4.1-like protein); B4U79_18144 (Major facilitator superfamily MFS-1 domain containing protein-like pro); B4U79_18093 (Uncharacterized protein); B4U79_03788 (MFS domain-containing protein); B4U79_16272 (MFS domain-containing protein)
Heme export: B4U79_16641 (Feline leukemia virus subgroup C receptor-related protein 2-like prote); B4U79_16396 (MFS domain-containing protein); B4U79_13042 (Uncharacterized protein); B4U79_16218 (Feline leukemia virus subgroup C receptor-related protein 2-like isofo); B4U79_17228 (MFS domain-containing protein); B4U79_17353 (Feline leukemia virus subgroup C receptor-related protein 2-like isofo); B4U79_16397 (Putative MFS-type transporter C09D4.1-like protein); B4U79_18408 (Uncharacterized protein); B4U79_06931 (MFS domain-containing protein); B4U79_13262 (Putative MFS-type transporter C09D4.1-like protein); B4U79_16617 (Putative MFS-type transporter C09D4.1-like protein); B4U79_18093 (Uncharacterized protein); B4U79_16272 (MFS domain-containing protein)
Heme export: B4U79_17228 (MFS domain-containing protein); B4U79_17353 (Feline leukemia virus subgroup C receptor-related protein 2-like isofo); B4U79_18408 (Uncharacterized protein); B4U79_13262 (Putative MFS-type transporter C09D4.1-like protein); B4U79_16617 (Putative MFS-type transporter C09D4.1-like protein); B4U79_18093 (Uncharacterized protein); B4U79_16272 (MFS domain-containing protein)
Heme export: B4U79_16598 (Feline leukemia virus subgroup C receptor-related protein 2-like prote); B4U79_16991 (Putative MFS-type transporter C09D4.1-like isoform X5); B4U79_18625 (Feline leukemia virus subgroup C receptor-related protein 2-like prote); B4U79_18144 (Major facilitator superfamily MFS-1 domain containing protein-like pro); B4U79_03788 (MFS domain-containing protein)
Heme export: B4U79_16502 (Feline leukemia virus subgroup C receptor-related protein 2-like prote); B4U79_18239 (Feline leukemia virus subgroup C receptor-related protein 2-like prote); B4U79_17712 (Feline leukemia virus subgroup C receptor-related protein 1-like prote); B4U79_19086 (Feline leukemia virus subgroup C receptor-related protein 2-like prote); B4U79_16640 (Feline leukemia virus subgroup C receptor-related protein 2-like prote); B4U79_18108 (Putative transporter C09D4.1-like protein); B4U79_19143 (Feline leukemia virus subgroup C receptor-related protein 2-like isofo); B4U79_16610 (MFS domain-containing protein); B4U79_17759 (MFS domain-containing protein); B4U79_18109 (Putative transporter C09D4.1-like protein)
Heme export: B4U79_18239 (Feline leukemia virus subgroup C receptor-related protein 2-like prote); B4U79_17712 (Feline leukemia virus subgroup C receptor-related protein 1-like prote); B4U79_16610 (MFS domain-containing protein); B4U79_17759 (MFS domain-containing protein); B4U79_18109 (Putative transporter C09D4.1-like protein)
Heme export: B4U79_16597 (Feline leukemia virus subgroup C receptor-related protein 2-like prote); B4U79_17836 (Feline leukemia virus subgroup C receptor-related protein 2-like prote); B4U79_19190 (Feline leukemia virus subgroup C receptor-related protein 2-like isofo); B4U79_17846 (Feline leukemia virus subgroup C receptor-related protein 2-like isofo); B4U79_19092 (Uncharacterized protein)
Heme export: B4U79_18003 (Uncharacterized protein); B4U79_18940 (Uncharacterized protein); B4U79_17355 (Putative MFS-type transporter C09D4.1-like protein); B4U79_03422 (Putative MFS-type transporter C09D4.1-like isoform X1); B4U79_18393 (Feline leukemia virus subgroup C receptor-related protein 2-like prote)
Sugar (and other) transporter, and Heme export: B4U79_16744 (Feline leukemia virus subgroup C receptor-related protein 2-like prote); B4U79_18413 (Putative MFS-type transporter C09D4.1-like protein); B4U79_17354 (Feline leukemia virus subgroup C receptor-related protein 2-like prote); B4U79_16335 (Putative MFS-type transporter C09D4.1-like protein); B4U79_18002 (Putative transporter C09D4.1-like protein)
Morphogenesis of an epithelial fold, and Plexin, TIG domain 2: B4U79_06914 (Uncharacterized protein); B4U79_04305 (Rho GDP-dissociation inhibitor 1-like protein); B4U79_07074 (Cdc42-like protein); B4U79_08715 (Uncharacterized protein); B4U79_04651 (Plexin A-like protein)
Neurokinin receptor, and Heme export: B4U79_13945 (Tachykinin-like peptides receptor 99D); B4U79_13848 (Feline leukemia virus subgroup C receptor-related protein 1-like prote); B4U79_18726 (Putative MFS-type transporter-like protein); B4U79_14516 (Uncharacterized protein); B4U79_04097 (Tachykinin-like peptides receptor 99D)
Heme export: B4U79_01071 (Feline leukemia virus subgroup C receptor-related protein 2-like prote); B4U79_18194 (Membrane transporter-like protein); B4U79_18233 (Feline leukemia virus subgroup C receptor-related protein 2-like isofo); B4U79_17968 (MFS transporter-like protein); B4U79_16702 (Feline leukemia virus subgroup C receptor-related protein 2-like isofo)
MAPEG family: B4U79_11065 (Uncharacterized protein); B4U79_14673 (Uncharacterized protein); B4U79_11067 (Uncharacterized protein); B4U79_02204 (Uncharacterized protein); B4U79_18151 (Peptidase S1 domain-containing protein)
Proximal/distal axis specification, and cDENN domain: B4U79_01165 (Intraflagellar transport protein 27-like protein); B4U79_01671 (Ras-related protein Rab-35-like protein); B4U79_02436 (DENN domain-containing protein 1A-like protein); B4U79_06461 (TBC1 domain family member 10A-like protein); B4U79_07433 (UDENN domain-containing protein)
Mixed, incl. Microfilament motor activity, and Stereocilium bundle: B4U79_16987 (Caspase-2-like protein); B4U79_06154 (Unconventional myosin-Ib-like protein); B4U79_03194 (Villin-1-like protein); B4U79_08301 (Unconventional myosin-XV-like protein); B4U79_01061 (Myosin XV-like protein); B4U79_02715 (Protein kinase pkn/prk1: effector-like protein); B4U79_08300 (Unconventional myosin-XV-like protein); B4U79_00176 (Unconventional myosin-Ib-like protein); B4U79_12076 (Harmonin-interacting ankyrin-repeat containing protein (Harp)-like pro); B4U79_01313 (Singed-like protein); B4U79_13194 (Vesicle transport protein); B4U79_14515 (Espin-like protein); B4U79_11361 (Usher syndrome type-1G protein-like protein); B4U79_01013 (Villin-1-like protein); B4U79_18247 (ANK_REP_REGION domain-containing protein); B4U79_16175 (PDZ domain-containing protein); B4U79_02762 (Unconventional myosin-X-like protein); B4U79_02763 (Unconventional myosin-VIIa-like protein); B4U79_13250 (Myosin-VIIa-like protein 2); B4U79_08435 (Pdzk7-like protein); B4U79_00517 (Harmonin-interacting ankyrin-repeat containing protein (Harp)-like pro); B4U79_06787 (Uncharacterized protein)
Microfilament motor activity, and Stereocilium bundle: B4U79_06154 (Unconventional myosin-Ib-like protein); B4U79_08301 (Unconventional myosin-XV-like protein); B4U79_01061 (Myosin XV-like protein); B4U79_02715 (Protein kinase pkn/prk1: effector-like protein); B4U79_08300 (Unconventional myosin-XV-like protein); B4U79_00176 (Unconventional myosin-Ib-like protein); B4U79_12076 (Harmonin-interacting ankyrin-repeat containing protein (Harp)-like pro); B4U79_01313 (Singed-like protein); B4U79_11361 (Usher syndrome type-1G protein-like protein); B4U79_16175 (PDZ domain-containing protein); B4U79_02762 (Unconventional myosin-X-like protein); B4U79_02763 (Unconventional myosin-VIIa-like protein); B4U79_13250 (Myosin-VIIa-like protein 2); B4U79_08435 (Pdzk7-like protein); B4U79_00517 (Harmonin-interacting ankyrin-repeat containing protein (Harp)-like pro); B4U79_06787 (Uncharacterized protein)
Mixed, incl. MyTH4 domain, and Stereocilium bundle: B4U79_08301 (Unconventional myosin-XV-like protein); B4U79_01061 (Myosin XV-like protein); B4U79_08300 (Unconventional myosin-XV-like protein); B4U79_12076 (Harmonin-interacting ankyrin-repeat containing protein (Harp)-like pro); B4U79_11361 (Usher syndrome type-1G protein-like protein); B4U79_16175 (PDZ domain-containing protein); B4U79_02762 (Unconventional myosin-X-like protein); B4U79_02763 (Unconventional myosin-VIIa-like protein); B4U79_13250 (Myosin-VIIa-like protein 2); B4U79_08435 (Pdzk7-like protein); B4U79_00517 (Harmonin-interacting ankyrin-repeat containing protein (Harp)-like pro)
MyTH4 domain, and Stereocilium bundle: B4U79_08301 (Unconventional myosin-XV-like protein); B4U79_01061 (Myosin XV-like protein); B4U79_08300 (Unconventional myosin-XV-like protein); B4U79_12076 (Harmonin-interacting ankyrin-repeat containing protein (Harp)-like pro); B4U79_08435 (Pdzk7-like protein)
Pathogenic Escherichia coli infection, and Protein FRG1: B4U79_06154 (Unconventional myosin-Ib-like protein); B4U79_02715 (Protein kinase pkn/prk1: effector-like protein); B4U79_00176 (Unconventional myosin-Ib-like protein); B4U79_01313 (Singed-like protein); B4U79_06787 (Uncharacterized protein)
Villin/Gelsolin, and Stereocilium bundle: B4U79_16987 (Caspase-2-like protein); B4U79_03194 (Villin-1-like protein); B4U79_13194 (Vesicle transport protein); B4U79_01013 (Villin-1-like protein); B4U79_18247 (ANK_REP_REGION domain-containing protein)
Mixed, incl. Presynaptic periactive zone, and Spectrin repeat: B4U79_03819 (Ankyrin-2-like protein); B4U79_16658 (Neuroglian-like protein); B4U79_00170 (Uncharacterized protein); B4U79_01583 (Presequence protease: mitochondrial-like protein); B4U79_06507 (Cuticle protein 16.8-like protein); B4U79_13894 (Ankyrin-3-like protein); B4U79_08291 (Spectrin-like protein); B4U79_06566 (Neuronal cell adhesion molecule-like protein); B4U79_01511 (Uncharacterized protein); B4U79_10767 (Neurexin-4-like protein); B4U79_17440 (Fasciclin-2-like protein); B4U79_07611 (Contactin-like protein); B4U79_13666 (Ankyrin-3-like protein); B4U79_11044 (Ankyrin-2-like isoform X8); B4U79_17689 (Fasciclin-2-like protein); B4U79_00850 (E3 ubiquitin-protein ligase RNF146-like isoform X2); B4U79_00841 (Spectrin beta chain: non-erythrocytic 1-like protein); B4U79_04022 (Spectrin beta chain); B4U79_08303 (Ion channel nompc-like protein); B4U79_13782 (Uncharacterized protein); B4U79_12052 (Neuronal cell adhesion molecule-like protein); B4U79_12113 (Spectrin alpha chain-like isoform X2); B4U79_02443 (Spectrin alpha chain-like protein); B4U79_19205 (Titin-like isoform X7); B4U79_08404 (Uncharacterized protein); B4U79_02448 (Uncharacterized protein); B4U79_01347 (Beta-amyloid-like protein); B4U79_04704 (Neuronal cell adhesion molecule-like protein); B4U79_14654 (Uncharacterized protein); B4U79_01513 (Spectrin beta chain-like protein); B4U79_07121 (Amyloid beta A4 protein-binding family B member 2-like protein); B4U79_03309 (Poly [ADP-ribose] polymerase)
Spectrin repeat, and Presynaptic periactive zone: B4U79_03819 (Ankyrin-2-like protein); B4U79_00170 (Uncharacterized protein); B4U79_06507 (Cuticle protein 16.8-like protein); B4U79_13894 (Ankyrin-3-like protein); B4U79_08291 (Spectrin-like protein); B4U79_01511 (Uncharacterized protein); B4U79_13666 (Ankyrin-3-like protein); B4U79_11044 (Ankyrin-2-like isoform X8); B4U79_00850 (E3 ubiquitin-protein ligase RNF146-like isoform X2); B4U79_00841 (Spectrin beta chain: non-erythrocytic 1-like protein); B4U79_04022 (Spectrin beta chain); B4U79_08303 (Ion channel nompc-like protein); B4U79_13782 (Uncharacterized protein); B4U79_12113 (Spectrin alpha chain-like isoform X2); B4U79_02443 (Spectrin alpha chain-like protein); B4U79_19205 (Titin-like isoform X7); B4U79_08404 (Uncharacterized protein); B4U79_02448 (Uncharacterized protein); B4U79_14654 (Uncharacterized protein); B4U79_01513 (Spectrin beta chain-like protein); B4U79_03309 (Poly [ADP-ribose] polymerase)
Spectrin repeat, and Presynaptic periactive zone: B4U79_00170 (Uncharacterized protein); B4U79_06507 (Cuticle protein 16.8-like protein); B4U79_08291 (Spectrin-like protein); B4U79_01511 (Uncharacterized protein); B4U79_13666 (Ankyrin-3-like protein); B4U79_00841 (Spectrin beta chain: non-erythrocytic 1-like protein); B4U79_04022 (Spectrin beta chain); B4U79_13782 (Uncharacterized protein); B4U79_12113 (Spectrin alpha chain-like isoform X2); B4U79_02443 (Spectrin alpha chain-like protein); B4U79_19205 (Titin-like isoform X7); B4U79_02448 (Uncharacterized protein); B4U79_01513 (Spectrin beta chain-like protein)
Spectrin repeat: B4U79_08291 (Spectrin-like protein); B4U79_01511 (Uncharacterized protein); B4U79_13666 (Ankyrin-3-like protein); B4U79_00841 (Spectrin beta chain: non-erythrocytic 1-like protein); B4U79_04022 (Spectrin beta chain); B4U79_13782 (Uncharacterized protein); B4U79_02443 (Spectrin alpha chain-like protein)
Mixed, incl. E3 ubiquitin-protein ligase RNF146, and Ankyrin, UPA domain: B4U79_03819 (Ankyrin-2-like protein); B4U79_13894 (Ankyrin-3-like protein); B4U79_11044 (Ankyrin-2-like isoform X8); B4U79_00850 (E3 ubiquitin-protein ligase RNF146-like isoform X2); B4U79_08404 (Uncharacterized protein); B4U79_14654 (Uncharacterized protein); B4U79_03309 (Poly [ADP-ribose] polymerase)
Nerve maturation, and Negative regulation of cell maturation: B4U79_16658 (Neuroglian-like protein); B4U79_01583 (Presequence protease: mitochondrial-like protein); B4U79_06566 (Neuronal cell adhesion molecule-like protein); B4U79_10767 (Neurexin-4-like protein); B4U79_17440 (Fasciclin-2-like protein); B4U79_07611 (Contactin-like protein); B4U79_17689 (Fasciclin-2-like protein); B4U79_12052 (Neuronal cell adhesion molecule-like protein); B4U79_01347 (Beta-amyloid-like protein); B4U79_04704 (Neuronal cell adhesion molecule-like protein); B4U79_07121 (Amyloid beta A4 protein-binding family B member 2-like protein)
Nerve maturation, and Negative regulation of cell maturation: B4U79_06566 (Neuronal cell adhesion molecule-like protein); B4U79_10767 (Neurexin-4-like protein); B4U79_07611 (Contactin-like protein); B4U79_17689 (Fasciclin-2-like protein); B4U79_12052 (Neuronal cell adhesion molecule-like protein); B4U79_04704 (Neuronal cell adhesion molecule-like protein)
DDE transposase sub-family, and Transposase: B4U79_10024 (Transposase-like protein); B4U79_01645 (Transposable element Tc3 transposase-like protein); B4U79_17110 (Uncharacterized protein); B4U79_08758 (Uncharacterized protein); B4U79_19191 (Uncharacterized protein); B4U79_02733 (Uncharacterized protein); B4U79_06497 (Paired domain-containing protein); B4U79_04279 (Death domain-containing protein CRADD-like protein); B4U79_06295 (H(+)/Cl(-) exchange transporter 5-like isoform X2); B4U79_11799 (HTH_Tnp_Tc3_2 domain-containing protein); B4U79_17439 (Uncharacterized protein); B4U79_00743 (Transposase-like protein); B4U79_18796 (Transposase-like protein); B4U79_13245 (Uncharacterized protein); B4U79_06954 (Transposable element Tcb1 transposase-like protein); B4U79_07644 (HTH_Tnp_Tc3_2 domain-containing protein); B4U79_01338 (Uncharacterized protein); B4U79_12950 (DDE_3 domain-containing protein); B4U79_02750 (DDE_3 domain-containing protein); B4U79_02658 (Transposable element tc3 transposase-like protein); B4U79_05623 (Uncharacterized protein); B4U79_14669 (DDE_3 domain-containing protein); B4U79_09494 (DDE_3 domain-containing protein); B4U79_02604 (Uncharacterized protein); B4U79_07339 (Uncharacterized protein); B4U79_02674 (Basic salivary proline-rich protein 1-like protein); B4U79_11548 (DDE_3 domain-containing protein); B4U79_03233 (Transposable element tc3 transposase-like protein); B4U79_08795 (Transposase-like protein); B4U79_11569 (Chromobox protein 1-like protein); B4U79_18479 (Uncharacterized protein); B4U79_08769 (Uncharacterized protein); B4U79_10229 (Uncharacterized protein); B4U79_11022 (HTH_Tnp_Tc3_2 domain-containing protein); B4U79_08245 (Transposable element Tc1 transposase-like protein); B4U79_02102 (Uncharacterized protein); B4U79_02459 (Uncharacterized protein); B4U79_17818 (Leucine rich repeat containing protein 10-like protein); B4U79_10619 (Transposable element Tc3 transposase-like protein); B4U79_03533 (Protein CBG27381-like protein)
DDE transposase sub-family, and Transposase: B4U79_10024 (Transposase-like protein); B4U79_17110 (Uncharacterized protein); B4U79_08758 (Uncharacterized protein); B4U79_02733 (Uncharacterized protein); B4U79_06497 (Paired domain-containing protein); B4U79_11799 (HTH_Tnp_Tc3_2 domain-containing protein); B4U79_17439 (Uncharacterized protein); B4U79_00743 (Transposase-like protein); B4U79_18796 (Transposase-like protein); B4U79_13245 (Uncharacterized protein); B4U79_06954 (Transposable element Tcb1 transposase-like protein); B4U79_07644 (HTH_Tnp_Tc3_2 domain-containing protein); B4U79_01338 (Uncharacterized protein); B4U79_12950 (DDE_3 domain-containing protein); B4U79_02750 (DDE_3 domain-containing protein); B4U79_02658 (Transposable element tc3 transposase-like protein); B4U79_05623 (Uncharacterized protein); B4U79_14669 (DDE_3 domain-containing protein); B4U79_09494 (DDE_3 domain-containing protein); B4U79_02604 (Uncharacterized protein); B4U79_07339 (Uncharacterized protein); B4U79_11548 (DDE_3 domain-containing protein); B4U79_03233 (Transposable element tc3 transposase-like protein); B4U79_08795 (Transposase-like protein); B4U79_11569 (Chromobox protein 1-like protein); B4U79_18479 (Uncharacterized protein); B4U79_08769 (Uncharacterized protein); B4U79_10229 (Uncharacterized protein); B4U79_11022 (HTH_Tnp_Tc3_2 domain-containing protein); B4U79_08245 (Transposable element Tc1 transposase-like protein); B4U79_02102 (Uncharacterized protein); B4U79_02459 (Uncharacterized protein); B4U79_10619 (Transposable element Tc3 transposase-like protein); B4U79_03533 (Protein CBG27381-like protein)
Transposase, and DDE transposase sub-family: B4U79_10024 (Transposase-like protein); B4U79_17110 (Uncharacterized protein); B4U79_08758 (Uncharacterized protein); B4U79_02733 (Uncharacterized protein); B4U79_06497 (Paired domain-containing protein); B4U79_11799 (HTH_Tnp_Tc3_2 domain-containing protein); B4U79_17439 (Uncharacterized protein); B4U79_00743 (Transposase-like protein); B4U79_18796 (Transposase-like protein); B4U79_13245 (Uncharacterized protein); B4U79_06954 (Transposable element Tcb1 transposase-like protein); B4U79_07644 (HTH_Tnp_Tc3_2 domain-containing protein); B4U79_01338 (Uncharacterized protein); B4U79_12950 (DDE_3 domain-containing protein); B4U79_02750 (DDE_3 domain-containing protein); B4U79_05623 (Uncharacterized protein); B4U79_14669 (DDE_3 domain-containing protein); B4U79_02604 (Uncharacterized protein); B4U79_07339 (Uncharacterized protein); B4U79_11548 (DDE_3 domain-containing protein); B4U79_03233 (Transposable element tc3 transposase-like protein); B4U79_18479 (Uncharacterized protein); B4U79_08769 (Uncharacterized protein); B4U79_10229 (Uncharacterized protein); B4U79_11022 (HTH_Tnp_Tc3_2 domain-containing protein); B4U79_08245 (Transposable element Tc1 transposase-like protein); B4U79_02102 (Uncharacterized protein); B4U79_02459 (Uncharacterized protein); B4U79_03533 (Protein CBG27381-like protein)
DDE transposase sub-family, and Tc3 transposase: B4U79_10024 (Transposase-like protein); B4U79_17110 (Uncharacterized protein); B4U79_08758 (Uncharacterized protein); B4U79_02733 (Uncharacterized protein); B4U79_06497 (Paired domain-containing protein); B4U79_17439 (Uncharacterized protein); B4U79_00743 (Transposase-like protein); B4U79_18796 (Transposase-like protein); B4U79_13245 (Uncharacterized protein); B4U79_07644 (HTH_Tnp_Tc3_2 domain-containing protein); B4U79_01338 (Uncharacterized protein); B4U79_12950 (DDE_3 domain-containing protein); B4U79_02750 (DDE_3 domain-containing protein); B4U79_05623 (Uncharacterized protein); B4U79_14669 (DDE_3 domain-containing protein); B4U79_07339 (Uncharacterized protein); B4U79_11548 (DDE_3 domain-containing protein); B4U79_03233 (Transposable element tc3 transposase-like protein); B4U79_18479 (Uncharacterized protein); B4U79_08769 (Uncharacterized protein); B4U79_10229 (Uncharacterized protein); B4U79_11022 (HTH_Tnp_Tc3_2 domain-containing protein); B4U79_02102 (Uncharacterized protein); B4U79_03533 (Protein CBG27381-like protein)
DDE transposase sub-family, and Formin-nucleated actin cable assembly: B4U79_10024 (Transposase-like protein); B4U79_08758 (Uncharacterized protein); B4U79_02733 (Uncharacterized protein); B4U79_06497 (Paired domain-containing protein); B4U79_00743 (Transposase-like protein); B4U79_18796 (Transposase-like protein); B4U79_13245 (Uncharacterized protein); B4U79_01338 (Uncharacterized protein); B4U79_12950 (DDE_3 domain-containing protein); B4U79_02750 (DDE_3 domain-containing protein); B4U79_14669 (DDE_3 domain-containing protein); B4U79_07339 (Uncharacterized protein); B4U79_11548 (DDE_3 domain-containing protein); B4U79_03233 (Transposable element tc3 transposase-like protein); B4U79_18479 (Uncharacterized protein); B4U79_08769 (Uncharacterized protein); B4U79_10229 (Uncharacterized protein); B4U79_11022 (HTH_Tnp_Tc3_2 domain-containing protein); B4U79_02102 (Uncharacterized protein)
Formin-nucleated actin cable assembly, and DDE transposase sub-family: B4U79_10024 (Transposase-like protein); B4U79_08758 (Uncharacterized protein); B4U79_02733 (Uncharacterized protein); B4U79_06497 (Paired domain-containing protein); B4U79_01338 (Uncharacterized protein); B4U79_12950 (DDE_3 domain-containing protein); B4U79_07339 (Uncharacterized protein); B4U79_11548 (DDE_3 domain-containing protein); B4U79_18479 (Uncharacterized protein); B4U79_08769 (Uncharacterized protein); B4U79_10229 (Uncharacterized protein); B4U79_02102 (Uncharacterized protein)
Formin-nucleated actin cable assembly, and DDE transposase sub-family: B4U79_10024 (Transposase-like protein); B4U79_08758 (Uncharacterized protein); B4U79_02733 (Uncharacterized protein); B4U79_06497 (Paired domain-containing protein); B4U79_11548 (DDE_3 domain-containing protein); B4U79_08769 (Uncharacterized protein)
Transposase, Tc1-like, and DDE transposase sub-family: B4U79_00743 (Transposase-like protein); B4U79_18796 (Transposase-like protein); B4U79_02750 (DDE_3 domain-containing protein); B4U79_03233 (Transposable element tc3 transposase-like protein); B4U79_11022 (HTH_Tnp_Tc3_2 domain-containing protein)
Transposase: B4U79_17110 (Uncharacterized protein); B4U79_17439 (Uncharacterized protein); B4U79_07644 (HTH_Tnp_Tc3_2 domain-containing protein); B4U79_05623 (Uncharacterized protein); B4U79_03533 (Protein CBG27381-like protein)
Mixed, incl. DOCK N-terminus, and Negative regulation of receptor recycling: B4U79_03559 (Dedicator of cytokinesis protein 3-like isoform X2); B4U79_05204 (Tyrosine-protein kinase); B4U79_03185 (Focal adhesion kinase 1-like isoform X2); B4U79_02118 (Paxillin-like isoform X2); B4U79_14844 (Breast cancer anti-estrogen resistance protein 1-like protein)
Sulfate permease family, and Endonuclease/exonuclease/phosphatase superfamily: B4U79_03521 (Uncharacterized protein); B4U79_15642 (Glutamine synthetase-like protein); B4U79_15317 (Sodium-independent sulfate anion transporter-like protein); B4U79_01323 (Glutamine synthetase); B4U79_01524 (Sulfate/anion exchanger-like protein); B4U79_19207 (Uncharacterized protein); B4U79_06641 (Reverse transcriptase (RNA-dependent DNA polymerase)-like protein); B4U79_02748 (DDE Tnp4 domain-containing protein); B4U79_14419 (Endonuclease-reverse transcriptase-like protein); B4U79_05894 (Sodium-independent sulfate anion transporter-like protein); B4U79_08382 (Sodium-independent sulfate anion transporter-like protein); B4U79_18658 (Uncharacterized protein); B4U79_11473 (Solute carrier family 26 member 6-like protein); B4U79_16837 (Tyrosinase_Cu-bd domain-containing protein); B4U79_05532 (Anion exchange protein); B4U79_00936 (Sodium-independent sulfate anion transporter-like protein); B4U79_07512 (Regulator of chromosome condensation-like protein); B4U79_03261 (Solute carrier family 26 member 10-like protein); B4U79_01068 (Reverse transcriptase (RNA-dependent DNA polymerase)-like protein); B4U79_10340 (Solute carrier family 26 member 10-like protein); B4U79_06257 (Sulfate transporter-like protein); B4U79_00324 (RNA-directed DNA polymerase from mobile element jockey-like protein); B4U79_09838 (Sulfate/anion exchanger-like protein); B4U79_00193 (RNA-directed DNA polymerase from mobile element jockey-like protein); B4U79_01834 (Patched domain-containing protein 3-like protein); B4U79_18876 (Endo/exonuclease/phosphatase domain-containing protein); B4U79_19233 (Uncharacterized protein); B4U79_01873 (Reverse transcriptase domain-containing protein); B4U79_18749 (Uncharacterized protein); B4U79_09248 (Reverse transcriptase domain-containing protein); B4U79_06282 (Gln-synt_C domain-containing protein); B4U79_18626 (Uncharacterized protein); B4U79_19140 (PHD-type domain-containing protein); B4U79_01792 (Reverse transcriptase (RNA-dependent DNA polymerase)-like protein); B4U79_04472 (Solute carrier family 26 member 10-like protein); B4U79_02803 (Endonuclease-reverse transcriptase-like protein); B4U79_08791 (Sodium-independent sulfate anion transporter-like protein); B4U79_04140 (Uncharacterized protein); B4U79_06620 (RNA-directed DNA polymerase from mobile element jockey-like protein); B4U79_03483 (Uncharacterized protein)
